methyl indole-3-acetate interconversion

Organism: Zea mays Ms71
Source: MaizeGDB_E2P2_Ms71 E2P2 pathway table (computationally predicted pathway/genome database)

Reaction steps:
1. S-adenosyl-L-methionine + (indol-3-yl)acetate => methyl (indol-3-yl)acetate + S-adenosyl-L-homocysteine (EC 2.1.1.278; RXN-9825)
   no enzyme is linked to this step in the database
   follows step 2
2. methyl (indol-3-yl)acetate + H2O => (indol-3-yl)acetate + methanol (EC 3.1.1.1; RXN0A-10711)
   enzyme: carboxylesterase, encoded by Zm00035ab011470, Zm00035ab039420, Zm00035ab039430, Zm00035ab041220, Zm00035ab052710, Zm00035ab068120, Zm00035ab093710, Zm00035ab096540, Zm00035ab101410, Zm00035ab103250, Zm00035ab103280, Zm00035ab115150, Zm00035ab115180, Zm00035ab120670, Zm00035ab120690, Zm00035ab122960, Zm00035ab123220, Zm00035ab123230, Zm00035ab123240, Zm00035ab123360, Zm00035ab127400, Zm00035ab127460, Zm00035ab148700, Zm00035ab149900, Zm00035ab151770, Zm00035ab153660, Zm00035ab167140, Zm00035ab169350, Zm00035ab169360, Zm00035ab185410, Zm00035ab185540, Zm00035ab188270, Zm00035ab202000, Zm00035ab202010, Zm00035ab202410, Zm00035ab208710, Zm00035ab211020, Zm00035ab220020, Zm00035ab232770, Zm00035ab235690, Zm00035ab236310, Zm00035ab245890, Zm00035ab246610, Zm00035ab247700, Zm00035ab253440, Zm00035ab281320, Zm00035ab281330, Zm00035ab281370, Zm00035ab283250, Zm00035ab285920, Zm00035ab288410, Zm00035ab295790, Zm00035ab298990, Zm00035ab299120, Zm00035ab299130, Zm00035ab303490, Zm00035ab305600, Zm00035ab311870, Zm00035ab311880, Zm00035ab311890, Zm00035ab311900, Zm00035ab311930, Zm00035ab321820, Zm00035ab327660, Zm00035ab327890, Zm00035ab327910, Zm00035ab327920, Zm00035ab327940, Zm00035ab327960, Zm00035ab327970, Zm00035ab327980, Zm00035ab340340, Zm00035ab342250, Zm00035ab342270, Zm00035ab342300, Zm00035ab342320, Zm00035ab342330, Zm00035ab342740, Zm00035ab349230, Zm00035ab349290, Zm00035ab349300, Zm00035ab351560, Zm00035ab351570, Zm00035ab351580, Zm00035ab351590, Zm00035ab351640, Zm00035ab355500, Zm00035ab362830, Zm00035ab363070, Zm00035ab364050, Zm00035ab364060, Zm00035ab365090, Zm00035ab370510, Zm00035ab379150, Zm00035ab381730, Zm00035ab386960, Zm00035ab386980, Zm00035ab390660, Zm00035ab390690, Zm00035ab397550, Zm00035ab412910, Zm00035ab440490

Genes (102): Zm00035ab011470, Zm00035ab039420, Zm00035ab039430, Zm00035ab041220, Zm00035ab052710, Zm00035ab068120, Zm00035ab093710, Zm00035ab096540, Zm00035ab101410, Zm00035ab103250, Zm00035ab103280, Zm00035ab115150, Zm00035ab115180, Zm00035ab120670, Zm00035ab120690, Zm00035ab122960, Zm00035ab123220, Zm00035ab123230, Zm00035ab123240, Zm00035ab123360, Zm00035ab127400, Zm00035ab127460, Zm00035ab148700, Zm00035ab149900, Zm00035ab151770, Zm00035ab153660, Zm00035ab167140, Zm00035ab169350, Zm00035ab169360, Zm00035ab185410, Zm00035ab185540, Zm00035ab188270, Zm00035ab202000, Zm00035ab202010, Zm00035ab202410, Zm00035ab208710, Zm00035ab211020, Zm00035ab220020, Zm00035ab232770, Zm00035ab235690, Zm00035ab236310, Zm00035ab245890, Zm00035ab246610, Zm00035ab247700, Zm00035ab253440, Zm00035ab281320, Zm00035ab281330, Zm00035ab281370, Zm00035ab283250, Zm00035ab285920, Zm00035ab288410, Zm00035ab295790, Zm00035ab298990, Zm00035ab299120, Zm00035ab299130, Zm00035ab303490, Zm00035ab305600, Zm00035ab311870, Zm00035ab311880, Zm00035ab311890, Zm00035ab311900, Zm00035ab311930, Zm00035ab321820, Zm00035ab327660, Zm00035ab327890, Zm00035ab327910, Zm00035ab327920, Zm00035ab327940, Zm00035ab327960, Zm00035ab327970, Zm00035ab327980, Zm00035ab340340, Zm00035ab342250, Zm00035ab342270, Zm00035ab342300, Zm00035ab342320, Zm00035ab342330, Zm00035ab342740, Zm00035ab349230, Zm00035ab349290, Zm00035ab349300, Zm00035ab351560, Zm00035ab351570, Zm00035ab351580, Zm00035ab351590, Zm00035ab351640, Zm00035ab355500, Zm00035ab362830, Zm00035ab363070, Zm00035ab364050, Zm00035ab364060, Zm00035ab365090, Zm00035ab370510, Zm00035ab379150, Zm00035ab381730, Zm00035ab386960, Zm00035ab386980, Zm00035ab390660, Zm00035ab390690, Zm00035ab397550, Zm00035ab412910, Zm00035ab440490

Identifier: PWY0A-6303
Synonyms: MeIAA interconversion; Methyl IAA biosynthesis; MeIAA biosynthesis
Pathway class: Auxin Biosynthesis
Linked pathways: (indol-3-yl)acetate -> indole-3-acetate biosynthesis II
Evidence in the reference record: experimental
References: PMID 16169896, 18467465, 19369216

Summary (from the reference record of this pathway):
Indole-3-acetic acid (IAA) is an abundant form of the potent phytohormone auxin. It affects many aspects of plant growth and development and also participates in responses to biotic and abiotic stimuli [PMID 15749753, 18541211]. IAA can be conjugated to a number of small molecules, including sugars and amino acids and it can be modified with additional functional groups, including a methyl group. All of these additions, including methylation, can affect the biological activity and biochemical properties of this important hormone [PMID 15749753]. The biological relevance of methyl IAA (MeIAA) is still under investigation. The addition of a methyl group to IAA converts it from an acid to a nonpolar compound and should enable it to cross membranes more easily. [PMID 18467465]. Some experiments suggest that MeIAA is an inactive form of IAA [PMID 18467465]. On the other hand, several studies have shown that the exogenous application of MeIAA can cause auxin-like phenotypic changes in plants, and, in some cases, the phenotypes are even stronger than when IAA is applied directly [PMID 16169896, 17926040]. Therefore, if MeIAA is inactive, this suggests that plants must have adequate levels of MeIAA methylesterase activity to convert exogenously applied MeIAA to IAA. Endogenous MeIAA, like methyl salicylate [PMID 17916738], may be a transport form of the hormone that is moved from its site of production to a site of auxin activity and then transformed into active IAA by methylesterases [PMID 18467465]. MeIAA is difficult to detect in plants [PMID 16169896, 18467465], and this compound only accumulates at very low levels in Arabidopsis [PMID 18367217] however it has been observed in a number of plant species (catalogued in KNApSAcK). In addition, the phenotypic effects caused by changes the levels of IAMT or MES activity in plants argue that this pathway is important for normal plant growth and development [PMID 16169896, 18467465]. Additional work will be needed to clarify the biological role of MeIAA and to identify the taxonomic distribution of this pathway that can reversibly methylate an important regulator of plant growth, development, and environmental response. Please note: Neither MeIAA nor MeIAA methylesterase activity have been experimentally verified in Populus trichocarpa or Picea glauca even though both have active IAA methyltransferases [PMID 17499822, 19369216]. However, it seems likely that the back reaction occurs. Notably, Populus trichocarpa and other Picea species do have predicted proteins with high similarity to the MeIAA methylesterase from Arabidopsis.
